# mTOR signaling pathway - Limulus polyphemus (Atlantic horseshoe crab)
KEGG pathway lpol04150
Organism: Limulus polyphemus (Atlantic horseshoe crab) (Eukaryotes > Animals > other Arthropods > Chelicerates)
Derived from the reference map by orthology, which does not show that the pathway is active here.
Class: Environmental Information Processing > Signal transduction

Interactions and regulation (reference wiring, genes placed by orthology)
- Key: -> activation, -| inhibition, => induced expression, =| repressed expression, --- binding, -+- dissociation, ..> indirect effect, -/- lost interaction, ... state change.
- mio group (mio, Nup44A, Wdr24, 106463338 [WDR59], 106458927 [SEC13], 106466503 [SEC13]) -| Iml1/Nprl2/Nprl3
- Iml1/Nprl2/Nprl3 -| RagA-B
- RagA-B --- RagC-D/106473270 [RRAGC_D]
- AMP -> AMPKalpha/106461723 [PRKAA]/106467497 [PRKAA]
- AMPKalpha/106461723 [PRKAA]/106467497 [PRKAA] -> TBC1d7 (phosphorylation)
- AMPKalpha/106461723 [PRKAA]/106467497 [PRKAA] -| 106468498 [MTOR] (phosphorylation)
- TBC1d7 -| 106459013 [RHEB]/106463931 [RHEB]
- 106459013 [RHEB]/106463931 [RHEB] -> 106468498 [MTOR]
- 106468498 [MTOR] --- Lst8; 106463532 [TELO2]; raptor; Tti1
- 106468498 [MTOR] -> 106464373 [CLIP1]/106466379 [CLIP1]/106466595 [CLIP1]; 106472238 [GRB10]; Lpin; 106459227 [RPS6KB]/106471085 [RPS6KB] (phosphorylation)
- 106468498 [MTOR] -| 106457747 [EIF4EBP1] (phosphorylation)
- 106463532 [TELO2] --- Tti1
- 106457747 [EIF4EBP1] -| 106457331 [EIF4E]/106458261 [EIF4E]/106472623 [EIF4E]
- 106459227 [RPS6KB]/106471085 [RPS6KB] -> eIF4B; RpS6 (phosphorylation)
- the complex of Lkb1 + Stlk + 106463410 [CAB39]/106466547 [CAB39]/106470476 [CAB39] -> AMPKalpha/106461723 [PRKAA]/106467497 [PRKAA] (phosphorylation)
- 106458228 [SLC38A9]/106470719 [SLC38A9] -> Lamtor3 group (Lamtor3, Lamtor4, Lamtor5, 106457093 [LAMTOR1], 106469617 [LAMTOR1], 106472680 [LAMTOR1], 106460979 [LAMTOR2], 106469297 [LAMTOR2])
- Lamtor3 group -> the complex of RagA-B + RagC-D/106473270 [RRAGC_D]
- the complex of RagA-B + RagC-D/106473270 [RRAGC_D] -> 106468498 [MTOR]
- Vha55 group (Vha55, Vha44, Vha26, Vha14-1, Vha13, VhaSFD, 106458626 [ATPeV1A], 106461203 [ATPeV1D], 106467786 [ATPeV1E]) -> Lamtor3 group
- BHD -> the complex of RagA-B + RagC-D/106473270 [RRAGC_D]
- 106458451 [SKP2]/106459807 [SKP2] -| RagA-B (ubiquitination)
- wg group (wg, 106463083 [WNT2], 106466123 [WNT2], 106467389 [WNT2], 106470377 [WNT2], 106464173 [WNT4], 106466168 [WNT4], 106468959 [WNT4], 106456871 [WNT5], 106458804 [WNT5], 106462720 [WNT5], 106463146 [WNT5], 106467796 [WNT5], 106476166 [WNT5], 106476638 [WNT5], 106474805 [WNT6], 106458808 [WNT7], 106462617 [WNT7], 106462648 [WNT7], 106467795 [WNT7], 106468165 [WNT7], 106469265 [WNT7], 106477296 [WNT7], 106467287 [WNT8], 106465304 [WNT11], 106466231 [WNT11], 106469094 [WNT11], 106474886 [WNT11], 106459647 [WNT16], 106460161 [WNT16], 106475985 [WNT16]) -> the complex of 106468784 [FZD1_7] group (106468784 [FZD1_7], 106469016 [FZD1_7], 106470331 [FZD1_7], 106471967 [FZD1_7], 106472829 [FZD1_7], 106464276 [FZD4], 106475455 [FZD4], 106476868 [FZD4], 106457868 [FZD5_8], 106460804 [FZD5_8], 106463716 [FZD5_8], 106468225 [FZD5_8], 106469509 [FZD5_8], 106471459 [FZD5_8], 106473723 [FZD5_8], 106473960 [FZD5_8], 106475898 [FZD5_8], 106458643 [FZD9_10], 106463459 [FZD9_10], 106465837 [FZD9_10]) + arr
- the complex of 106468784 [FZD1_7] group + arr -> 106459104 [DVL]/106468041 [DVL]
- 106459104 [DVL]/106468041 [DVL] -| 106464934 [GSK3B]/106467272 [GSK3B]
- 106464934 [GSK3B]/106467272 [GSK3B] -> TBC1d7 (phosphorylation)
- 106468784 [FZD1_7] group --- arr
- 106457294 [PTEN]/106458103 [PTEN] -| Phosphatidylinositol-3,4,5-trisphosphate (phosphorylation)
- Phosphatidylinositol-3,4,5-trisphosphate -> Pdk1
- Pdk1 -> 106461954 [AKT]/106463228 [AKT]/106477652 [AKT] (phosphorylation)
- 106461954 [AKT]/106463228 [AKT]/106477652 [AKT] -| TBC1d7 (phosphorylation)
- 106457310 [INS] group (106457310 [INS], 106457397 [INS], 106459415 [INS], 106469140 [INS], 111083358 [INS]) -> 106459994 [INSR]/106469453 [INSR]
- 106459994 [INSR]/106469453 [INSR] -> 106458710 [GRB2] group (106458710 [GRB2], 106460498 [GRB2], 106472757 [GRB2], 106473629 [GRB2], 106476152 [GRB2])
- 106458710 [GRB2] group -> 106457622 [SOS]
- 106457622 [SOS] -> 106466527 [KRAS]/106466770 [KRAS]/106473434 [KRAS]
- 106466527 [KRAS]/106466770 [KRAS]/106473434 [KRAS] -> 106462215 [BRAF]/106467039 [BRAF]/106471907 [BRAF]
- 106462215 [BRAF]/106467039 [BRAF]/106471907 [BRAF] -> Dsor1/106474636 [MAP2K1] (phosphorylation)
- Dsor1/106474636 [MAP2K1] -> 106460986 [ERK] group (106460986 [ERK], 106466390 [ERK], 106467168 [ERK], 106467452 [ERK]) (phosphorylation)
- 106460986 [ERK] group -> 106462316 [RPS6KA]/106478094 [RPS6KA] (phosphorylation)
- 106460986 [ERK] group -| TBC1d7 (phosphorylation)
- 106462316 [RPS6KA]/106478094 [RPS6KA] -| TBC1d7 (phosphorylation)
- 106472238 [GRB10] -| 106459994 [INSR]/106469453 [INSR]
- 106457135 [PIK3CA_B_D] group (106457135 [PIK3CA_B_D], 106461027 [PIK3CA_B_D], 106465590 [PIK3CA_B_D], 106465064 [PIK3R1_2_3], 106468174 [PIK3R1_2_3], 106475163 [PIK3R1_2_3]) -> Phosphatidylinositol-3,4,5-trisphosphate
- 106457135 [PIK3CA_B_D] group -> 106468498 [MTOR] (phosphorylation)
- 106468498 [MTOR] --- rictor
- 106468498 [MTOR] -> 106457770 [RHOA] group (106457770 [RHOA], 106464141 [RHOA], 106473036 [RHOA], 106474109 [RHOA], 106477462 [RHOA]); Pkc53E/106473138 [PRKCA] (phosphorylation)
- rictor --- Sin1

Genes
- 106462959: large neutral amino acids transporter small subunit 2-like isoform X1 [K13780]
- 106469969: large neutral amino acids transporter small subunit 2-like [K13780]
- 106478550: large neutral amino acids transporter small subunit 2-like [K13780]
- 106458228: sodium-coupled neutral amino acid transporter 9-like isoform X1 [K14995]
- 106470719: sodium-coupled neutral amino acid transporter 9-like [K14995]
- 106458626: V-type proton ATPase catalytic subunit A [K02145; EC 7.1.2.2]
- Vha55 (106466864): V-type proton ATPase subunit B [K02147]
- Vha44 (106472799): V-type proton ATPase subunit C-like [K02148]
- 106461203: V-type proton ATPase subunit D-like [K02149]
- 106467786: V-type proton ATPase subunit E-like [K02150]
- Vha26 (106472860): V-type proton ATPase subunit E-like [K02150]
- Vha14-1 (106460124): V-type proton ATPase subunit F-like [K02151]
- Vha13 (106462364): V-type proton ATPase subunit G-like [K02152]
- VhaSFD (106472964): V-type proton ATPase subunit H-like [K02144]
- 106457093: ragulator complex protein LAMTOR1-like isoform X1 [K20397]
- 106469617: ragulator complex protein LAMTOR1-like [K20397]
- 106472680: uncharacterized protein LOC106472680 [K20397]
- 106460979: ragulator complex protein LAMTOR2-like isoform X1 [K20398]
- 106469297: ragulator complex protein LAMTOR2-like isoform X1 [K20398]
- Lamtor3 (106478668): ragulator complex protein LAMTOR3-A-like isoform X1 [K04370]
- Lamtor4 (106463106): ragulator complex protein LAMTOR4-like [K20399]
- Lamtor5 (106458033): ragulator complex protein LAMTOR5 homolog [K16344]
- BHD (106478253): folliculin-like [K09594]
- RagA-B (106461625): ras-related GTP-binding protein A [K16185]
- RagC-D (106473231): ras-related GTP-binding protein C-like [K16186]
- 106473270: ras-related GTP-binding protein D-like [K16186]
- mio (106457798): GATOR complex protein MIOS-like [K20407]
- Nup44A (106469684): nucleoporin SEH1-like isoform X1 [K14299]
- Wdr24 (106469599): GATOR complex protein WDR24-like isoform X1 [K20408]
- 106463338: GATOR complex protein WDR59-like [K20409]
- 106458927: protein SEC13 homolog [K14004]
- 106466503: protein SEC13 homolog isoform X2 [K14004]
- Iml1 (106465918): GATOR complex protein DEPDC5-like isoform X1 [K20404]
- Nprl2 (106464228): LOW QUALITY PROTEIN: GATOR complex protein NPRL2-like [K20405]
- Nprl3 (106472297): GATOR complex protein NPRL3-like [K20406]
- 106458451: S-phase kinase-associated protein 2-like [K03875]
- 106459807: S-phase kinase-associated protein 2-like [K03875]
- raptor (106465361): regulatory-associated protein of mTOR-like [K07204]
- 106468498: serine/threonine-protein kinase mTOR-like [K07203; EC 2.7.11.1]
- Lst8 (106475100): target of rapamycin complex subunit lst8-like isoform X1 [K08266]
- 106463532: telomere length regulation protein TEL2 homolog isoform X1 [K11137]
- Tti1 (106469044): TELO2-interacting protein 1 homolog [K20403]
- 106464373: CAP-Gly domain-containing linker protein 1-like isoform X1 [K10421]
- 106466379: CAP-Gly domain-containing linker protein 1-like isoform X1 [K10421]
- 106466595: CAP-Gly domain-containing linker protein 1-like [K10421]
- 106472238: growth factor receptor-bound protein 14-like isoform X1 [K20064]
- Lpin (106467096): phosphatidate phosphatase LPIN2-like [K15728; EC 3.1.3.4]
- 106457747: eukaryotic translation initiation factor 4E-binding protein 2-like [K07205]
- 106457331: eukaryotic translation initiation factor 4E type 2-like isoform X2 [K03259]
- 106458261: eukaryotic translation initiation factor 4E type 2-like [K03259]
- 106472623: eukaryotic translation initiation factor 4E-like [K03259]
- 106459227: ribosomal protein S6 kinase beta-1-like [K04688; EC 2.7.11.1]
- 106471085: ribosomal protein S6 kinase beta-1-like [K04688; EC 2.7.11.1]
- eIF4B (106469637): eukaryotic translation initiation factor 4B-like [K03258]
- RpS6 (106463172): 40S ribosomal protein S6-like [K02991]
- Stlk (106476983): STE20-related kinase adapter protein alpha-like isoform X1 [K08271]
- Lkb1 (106465847): serine/threonine-protein kinase STK11-like [K07298; EC 2.7.11.1]
- 106463410: protein Mo25-like isoform X3 [K08272]
- 106466547: protein Mo25-like isoform X1 [K08272]
- 106470476: protein Mo25-like isoform X2 [K08272]
- 106461723: 5'-AMP-activated protein kinase catalytic subunit alpha-2-like [K07198; EC 2.7.11.31]
- 106467497: 5'-AMP-activated protein kinase catalytic subunit alpha-2-like [K07198; EC 2.7.11.31]
- AMPKalpha (106472150): 5'-AMP-activated protein kinase catalytic subunit alpha-2-like [K07198; EC 2.7.11.31]
- TBC1d7 (106466929): TBC1 domain family member 7-like [K20396]
- 106459013: GTP-binding protein Rheb homolog [K07208]
- 106463931: GTP-binding protein Rheb homolog isoform X2 [K07208]
- wg (106472052): protein wingless-like [K03209]
- 106463083: protein Wnt-2b-A-like [K00182]
- 106466123: protein Wnt-2b-like [K00182]
- 106467389: protein Wnt-1-like [K00182]
- 106470377: protein Wnt-2b-like [K00182]
- 106464173: protein Wnt-2b-like [K00408]
- 106466168: protein Wnt-4-like [K00408]
- 106468959: protein Wnt-4-like [K00408]
- 106456871: protein Wnt-1-like [K00444]
- 106458804: protein Wnt-5b-like [K00444]
- 106462720: protein Wnt-5a-like [K00444]
- 106463146: protein Wnt-5b-like [K00444]
- 106467796: protein Wnt-5b-like [K00444]
- 106476166: protein Wnt-5b-like [K00444]
- 106476638: protein Wnt-5b-like [K00444]
- 106474805: protein wingless-like [K00445]
- 106458808: protein Wnt-7b-like [K00572]
- 106462617: protein Wnt-7b-like [K00572]
- 106462648: protein Wnt-7b-like [K00572]
- 106467795: protein Wnt-7b-like [K00572]
- 106468165: protein Wnt-7a-like [K00572]
- 106469265: protein Wnt-7b-like [K00572]
- 106477296: protein Wnt-7b-like [K00572]
- 106467287: protein Wnt-8b-like [K00714]
- 106465304: protein Wnt-11b-2-like [K01384]
- 106466231: protein Wnt-11b-2-like [K01384]
- 106469094: protein Wnt-11-like [K01384]
- 106474886: protein Wnt-11-like isoform X2 [K01384]
- 106459647: protein Wnt-16-like [K01558]
- 106460161: protein Wnt-16-like [K01558]
- 106475985: protein Wnt-16-like [K01558]
- 106468784: frizzled-2-like [K02432]
- 106469016: frizzled-2-like [K02432]
- 106470331: frizzled-7-A-like [K02432]
- 106471967: frizzled-2-like [K02432]
- 106472829: frizzled-1-like [K02432]
- 106464276: frizzled-4-like [K02354]
- 106475455: frizzled-4-like [K02354]
- 106476868: frizzled-4-like [K02354]
- 106457868: frizzled-5-like [K02375]
- 106460804: frizzled-5-like [K02375]
- 106463716: frizzled-5-like [K02375]
- 106468225: frizzled-5-like [K02375]
- 106469509: frizzled-8-like [K02375]
- 106471459: frizzled-5-like [K02375]
- 106473723: frizzled-8-like [K02375]
- 106473960: frizzled-5-like [K02375]
- 106475898: frizzled-5-like [K02375]
- 106458643: frizzled-9-like [K02842]
- 106463459: frizzled-9-like [K02842]
- 106465837: frizzled-9-like [K02842]
- arr (106458881): low-density lipoprotein receptor-related protein 6-like [K03068]
- 106459104: segment polarity protein dishevelled homolog DVL-3-like isoform X1 [K02353]
- 106468041: segment polarity protein dishevelled homolog DVL-1-like [K02353]
- 106464934: glycogen synthase kinase-3 beta-like isoform X1 [K03083; EC 2.7.11.26]
- 106467272: glycogen synthase kinase-3 beta-like isoform X1 [K03083; EC 2.7.11.26]
- 106457310: insulin-1-like [K04526]
- 106457397: insulin-like [K04526]
- 106459415: LIRP-like [K04526]
- 106469140: insulin-like [K04526]
- 111083358: insulin-like [K04526]
- 106459994: insulin receptor-like [K04527; EC 2.7.10.1]
- 106469453: insulin receptor-like [K04527; EC 2.7.10.1]
- 106458710: protein enhancer of sevenless 2B-like isoform X1 [K04364]
- 106460498: protein enhancer of sevenless 2B-like [K04364]
- 106472757: protein enhancer of sevenless 2B-like [K04364]
- 106473629: protein enhancer of sevenless 2B-like [K04364]
- 106476152: protein enhancer of sevenless 2B-like [K04364]
- 106457622: son of sevenless homolog 2-like isoform X2 [K03099]
- 106466527: GTPase HRas [K07827]
- 106466770: GTPase HRas-like [K07827]
- 106473434: GTPase HRas-like [K07827]
- 106462215: raf homolog serine/threonine-protein kinase phl-like isoform X1 [K04365; EC 2.7.11.1]
- 106467039: serine/threonine-protein kinase A-Raf-like isoform X2 [K04365; EC 2.7.11.1]
- 106471907: serine/threonine-protein kinase A-Raf-like isoform X1 [K04365; EC 2.7.11.1]
- Dsor1 (106468591): dual specificity mitogen-activated protein kinase kinase 1-like [K04368; EC 2.7.12.2]
- 106474636: dual specificity mitogen-activated protein kinase kinase 1-like [K04368; EC 2.7.12.2]
- 106460986: mitogen-activated protein kinase 1-like [K04371; EC 2.7.11.24]
- 106466390: mitogen-activated protein kinase 1-like [K04371; EC 2.7.11.24]
- 106467168: mitogen-activated protein kinase 1-like [K04371; EC 2.7.11.24]
- 106467452: mitogen-activated protein kinase 1-like [K04371; EC 2.7.11.24]
- 106462316: ribosomal protein S6 kinase alpha-2-like isoform X2 [K04373; EC 2.7.11.1]
- 106478094: ribosomal protein S6 kinase 2 beta-like isoform X1 [K04373; EC 2.7.11.1]
- 106465064: phosphatidylinositol 3-kinase regulatory subunit alpha-like isoform X1 [K02649]
- 106468174: phosphatidylinositol 3-kinase regulatory subunit gamma-like [K02649]
- 106475163: phosphatidylinositol 3-kinase regulatory subunit alpha-like isoform X1 [K02649]
- 106457135: phosphatidylinositol 4,5-bisphosphate 3-kinase catalytic subunit beta isoform-like [K00922; EC 2.7.1.153]
- 106461027: phosphatidylinositol 4,5-bisphosphate 3-kinase catalytic subunit alpha isoform-like [K00922; EC 2.7.1.153]
- 106465590: phosphatidylinositol 4,5-bisphosphate 3-kinase catalytic subunit beta isoform-like isoform X1 [K00922; EC 2.7.1.153]
- 106457294: phosphatidylinositol 3,4,5-trisphosphate 3-phosphatase and dual-specificity protein phosphatase PTEN-like isoform X2 [K01110; EC 3.1.3.16, 3.1.3.48, 3.1.3.67]
- 106458103: phosphatidylinositol 3,4,5-trisphosphate 3-phosphatase and dual-specificity protein phosphatase PTEN-like isoform X1 [K01110; EC 3.1.3.16, 3.1.3.48, 3.1.3.67]
- Pdk1 (106470789): 3-phosphoinositide-dependent protein kinase 1-like isoform X2 [K06276; EC 2.7.11.1]
- 106461954: RAC serine/threonine-protein kinase-like [K04456; EC 2.7.11.1]
- 106463228: RAC serine/threonine-protein kinase-like [K04456; EC 2.7.11.1]
- 106477652: RAC serine/threonine-protein kinase-like [K04456; EC 2.7.11.1]
- Sin1 (106473297): target of rapamycin complex 2 subunit MAPKAP1-like [K20410]
- rictor (106462336): rapamycin-insensitive companion of mTOR-like [K08267]
- 106457770: ras-like GTP-binding protein Rho1 isoform X2 [K04513]
- 106464141: ras-like GTP-binding protein Rho1 [K04513]
- 106473036: ras-like GTP-binding protein Rho1 [K04513]
- 106474109: ras-like GTP-binding protein RHO [K04513]
- 106477462: ras-like GTP-binding protein Rho1 [K04513]
- Pkc53E (106469900): protein kinase C, brain isozyme-like [K02677; EC 2.7.11.13]
- 106473138: protein kinase C, brain isozyme-like [K02677; EC 2.7.11.13]
